Protoheme biosynthesis in Fusarium heterosporum

Class: Porphyrin-containing compound metabolism. Proteins placed by automatic annotation (unreviewed entries).

Sub-pathway: protoheme from protoporphyrin-IX
Step 1 of 1: protoporphyrin ferrochelatase (EC 4.98.1.1). Genes: FHETE_1075 (A0A8H5TUX9)
  heme b + 2 H(+) = protoporphyrin IX + Fe(2+) [RHEA:22584]
